AGORA2 Flavonifractor plautii ERR1022446: Nucleotide interconversion
Organism: Flavonifractor plautii ERR1022446
45 reactions and 33 genes.

reaction | equation | compartment | EC | gene rule | PMID
23PDE2: 2,3-Cyclic UMP 3-nucleotidohydrolase | 2,3-cyclic UMP(1-) + H2O -> 3-UMP(2-) + H+ | cytosol | 3.1.4.16 | ERR1022446.contigs.RAST.CDS.2356 or ERR1022446.contigs.RAST.CDS.475 or ERR1022446.contigs.RAST.CDS.3140 | -
23PDE4: 2,3-Cyclic CMP 3-nucleotidohydrolase | 2,3-Cyclic CMP + H2O -> 3-cmp + H+ | cytosol | 3.1.4.16 | ERR1022446.contigs.RAST.CDS.2356 or ERR1022446.contigs.RAST.CDS.3140 or ERR1022446.contigs.RAST.CDS.475 | -
23PDE7: 2,3-Cyclic AMP 3-nucleotidohydrolase | 2,3-Cyclic AMP + H2O -> 3-AMP(2-) + H+ | cytosol | 3.1.4.16 | ERR1022446.contigs.RAST.CDS.3140 or ERR1022446.contigs.RAST.CDS.475 or ERR1022446.contigs.RAST.CDS.2356 | -
23PDE9: 2,3-Cyclic GMP 3-nucleotidohydrolase | 2,3-Cyclic GMP + H2O -> 3-GMP + H+ | cytosol | 3.1.4.16 | ERR1022446.contigs.RAST.CDS.475 or ERR1022446.contigs.RAST.CDS.3140 or ERR1022446.contigs.RAST.CDS.2356 | -
ADK1: Adenylate Kinase | AMP + ATP <-> 2 ADP | cytosol | 2.7.4.3 | ERR1022446.contigs.RAST.CDS.674 | -
ADPRDP: ADPribose Diphosphatase | ADPribose + H2O -> AMP + 2 H+ + alpha-D-Ribose 5-phosphate | cytosol | 3.6.1.13 | ERR1022446.contigs.RAST.CDS.4171 | -
ADSK: Adenylyl-Sulfate Kinase | 5-adenylyl sulfate(2-) + ATP -> ADP + H+ + Phosphoadenosine phosphosulfate | cytosol | 2.7.1.25 | ERR1022446.contigs.RAST.CDS.3428 or ERR1022446.contigs.RAST.CDS.2981 | -
ADSS: Adenylosuccinate Synthase | L-aspartate + GTP + IMP -> N6-(1,2-Dicarboxyethyl)-AMP + GDP + 2 H+ + phosphate | cytosol | 6.3.4.4 | ERR1022446.contigs.RAST.CDS.853 | -
BPNT: 3, 5-Bisphosphate Nucleotidase | H2O + adenosine 3,5-bismonophosphate(4-) -> AMP + phosphate | cytosol | 3.1.3.7, 3.1.3.97 | - | -
CYTDK1: ATPcytidine 5-Phosphotransferase | ATP + Cytidine -> ADP + CMP + H+ | cytosol | 2.7.1.213, 2.7.1.48 | ERR1022446.contigs.RAST.CDS.3375 or (ERR1022446.contigs.RAST.CDS.1375 or ERR1022446.contigs.RAST.CDS.2189) | -
CYTDK2: cytidine kinase (GTP) | Cytidine + GTP -> CMP + GDP + H+ | cytosol | 2.7.1.213, 2.7.1.48 | ERR1022446.contigs.RAST.CDS.3375 or (ERR1022446.contigs.RAST.CDS.1375 or ERR1022446.contigs.RAST.CDS.2189) | -
CYTDK3: ITPcytidine 5-phosphotransferase | Cytidine + ITP(3-) -> CMP + H+ + IDP(3-) | cytosol | 2.7.4.14 | ERR1022446.contigs.RAST.CDS.1594 or ERR1022446.contigs.RAST.CDS.2632 or ERR1022446.contigs.RAST.CDS.2734 | -
CYTK1: Cytidylate Kinase (CMP) | ATP + CMP <-> ADP + CDP | cytosol | 2.7.4.14, 2.7.4.25 | ERR1022446.contigs.RAST.CDS.2734 or ERR1022446.contigs.RAST.CDS.2632 or ERR1022446.contigs.RAST.CDS.1594 | -
CYTK2: Cytidylate Kinase (dCMP) | ATP + dCMP <-> ADP + dCDP | cytosol | 2.7.4.13, 2.7.4.14, 2.7.4.25 | ERR1022446.contigs.RAST.CDS.2632 or ERR1022446.contigs.RAST.CDS.1594 or ERR1022446.contigs.RAST.CDS.2734 | -
DGK1: Deoxyguanylate Kinase (dGMP:ATP) | ATP + dGMP <-> ADP + dGDP | cytosol | 2.7.4.12, 2.7.4.13, 2.7.4.8 | ERR1022446.contigs.RAST.CDS.1611 | -
DURIK1: Deoxyuridine Kinase (ATP:Deoxyuridine) | ATP + Deoxyuridine -> ADP + dUMP + H+ | cytosol | 2.7.1.145, 2.7.1.21 | ERR1022446.contigs.RAST.CDS.170 | -
TMDS: Thymidylate Synthase | dUMP + 5,10-Methylenetetrahydrofolate -> 7,8-Dihydrofolate + dTMP | cytosol | 2.1.1.45 | ERR1022446.contigs.RAST.CDS.318 | -
DTMPK: DTMP Kinase | ATP + dTMP -> ADP + dTDP | cytosol | 2.7.4.12, 2.7.4.13, 2.7.4.9 | ERR1022446.contigs.RAST.CDS.2783 | -
NDPK4: Nucleoside-Diphosphate Kinase (ATP:dTDP) | ATP + dTDP <-> ADP + dTTP | cytosol | 2.7.4.6 | - | -
DURIPP: Deoxyuridine Phosphorylase | Deoxyuridine + phosphate <-> 2-Deoxy-D-ribose 1-phosphate + uracil | cytosol | 2.4.2.1, 2.4.2.2, 2.4.2.3, 2.4.2.4 | ERR1022446.contigs.RAST.CDS.3487 or ERR1022446.contigs.RAST.CDS.1346 | -
HXAND: hypoxanthine dehydrogenase | H2O + Hypoxanthine + NAD+ -> H+ + NADH + Xanthine | cytosol | 1.17.1.4 | (ERR1022446.contigs.RAST.CDS.3044 or ERR1022446.contigs.RAST.CDS.1403) or ERR1022446.contigs.RAST.CDS.3045 or (ERR1022446.contigs.RAST.CDS.3046 or ERR1022446.contigs.RAST.CDS.1403) | -
PUNP7: Purine-Nucleoside Phosphorylase (Xanthosine) | phosphate + xanthosine <-> alpha-D-Ribose 1-phosphate + Xanthine | cytosol | 2.4.2.-, 2.4.2.1 | ERR1022446.contigs.RAST.CDS.3487 or ERR1022446.contigs.RAST.CDS.1346 | -
PUNP1: Purine-Nucleoside Phosphorylase (Adenosine) | Adenosine + phosphate <-> Adenine + alpha-D-Ribose 1-phosphate | cytosol | 2.4.2.1 | ERR1022446.contigs.RAST.CDS.3487 or ERR1022446.contigs.RAST.CDS.1346 | -
IMPD: IMP Dehydrogenase | H2O + IMP + NAD+ -> H+ + NADH + Xanthosine 5-phosphate | cytosol | 1.1.1.205 | ERR1022446.contigs.RAST.CDS.744 | -
GMPS2: GMP Synthase | ATP + L-glutamine + H2O + Xanthosine 5-phosphate -> AMP + L-glutamate + GMP + 2 H+ + Diphosphate | cytosol | 6.3.5.2 | ERR1022446.contigs.RAST.CDS.259 | -
GK1: Guanylate Kinase (GMP:ATP) | ATP + GMP <-> ADP + GDP | cytosol | 2.7.4.8 | ERR1022446.contigs.RAST.CDS.1611 | -
GK2: guanylate kinase (GMPdATP) | dATP + GMP <-> dADP + GDP | cytosol | 2.7.4.8 | ERR1022446.contigs.RAST.CDS.1611 | -
r0345: ATP:AMP Phosphotransferase Ec:2.7.4.11 | ATP + dAMP(2-) <-> ADP + dADP | cytosol | 2.7.4.11 | ERR1022446.contigs.RAST.CDS.674 | -
NTD9: 5-Nucleotidase (GMP) | GMP + H2O -> Guanosine + phosphate | cytosol | 3.1.3.5 | ERR1022446.contigs.RAST.CDS.2159 or ERR1022446.contigs.RAST.CDS.105 | -
NTD10: 5-Nucleotidase (XMP) | H2O + Xanthosine 5-phosphate -> phosphate + xanthosine | cytosol | 3.1.3.5 | ERR1022446.contigs.RAST.CDS.2159 or ERR1022446.contigs.RAST.CDS.105 | -
NDPK1: Nucleoside-Diphosphate Kinase (ATP:GDP) | ATP + GDP <-> ADP + GTP | cytosol | 2.7.4.6 | - | -
NDPK2: Nucleoside-Diphosphate Kinase (ATP:UDP) | ATP + UDP <-> ADP + UTP | cytosol | 2.7.4.6 | - | -
CTPS1: CTP Synthase (NH3) | ATP + Ammonium + UTP -> ADP + CTP + 2 H+ + phosphate | cytosol | 6.3.4.2 | ERR1022446.contigs.RAST.CDS.3826 | -
RNTR3: ribonucleoside-triphosphate reductase (CTP) | CTP + Reduced thioredoxin -> dCTP + H2O + Oxidized thioredoxin | cytosol | 1.17.4.2 | ERR1022446.contigs.RAST.CDS.2200 or ERR1022446.contigs.RAST.CDS.3348 | -
CYTDK4: UTPcytidine 5-phosphotransferase | Cytidine + UTP -> CMP + H+ + UDP | cytosol | 2.7.1.48 | ERR1022446.contigs.RAST.CDS.3375 or (ERR1022446.contigs.RAST.CDS.2189 or ERR1022446.contigs.RAST.CDS.1375) | -
RNTR4: ribonucleoside-triphosphate reductase (UTP) | Reduced thioredoxin + UTP -> dUTP + H2O + Oxidized thioredoxin | cytosol | 1.17.4.2 | ERR1022446.contigs.RAST.CDS.2200 or ERR1022446.contigs.RAST.CDS.3348 | -
NTD6: 5-Nucleotidase (dAMP) | dAMP(2-) + H2O -> 2-deoxyadenosine + phosphate | cytosol | 3.1.3.5, 3.1.3.89 | ERR1022446.contigs.RAST.CDS.105 or ERR1022446.contigs.RAST.CDS.2159 | -
NTD7: 5-Nucleotidase (AMP) | AMP + H2O -> Adenosine + phosphate | cytosol | 3.1.3.5 | ERR1022446.contigs.RAST.CDS.2159 or ERR1022446.contigs.RAST.CDS.105 | -
NTD8: 5-Nucleotidase (dGMP) | dGMP + H2O -> Deoxyguanosine + phosphate | cytosol | 3.1.3.5, 3.1.3.89 | ERR1022446.contigs.RAST.CDS.2159 or ERR1022446.contigs.RAST.CDS.105 | -
RNTR1: ribonucleoside-triphosphate reductase (ATP) | ATP + Reduced thioredoxin -> dATP + H2O + Oxidized thioredoxin | cytosol | 1.17.4.2 | ERR1022446.contigs.RAST.CDS.2200 or ERR1022446.contigs.RAST.CDS.3348 | -
RNTR2: ribonucleoside-triphosphate reductase (GTP) | GTP + Reduced thioredoxin -> dGTP + H2O + Oxidized thioredoxin | cytosol | 1.17.4.2 | ERR1022446.contigs.RAST.CDS.3348 or ERR1022446.contigs.RAST.CDS.2200 | -
NTPTP1: Nucleoside triphosphate tripolyhydrolase | dGTP + H2O -> Deoxyguanosine + triphosphate(5-) | cytosol | 3.1.5.1 | ERR1022446.contigs.RAST.CDS.3083 or ERR1022446.contigs.RAST.CDS.2405 | -
ADK2: adenylate kinase (Inorganic triphosphate) | AMP + triphosphate(5-) <-> ADP + Diphosphate | cytosol | 2.7.4.3 | ERR1022446.contigs.RAST.CDS.674 | -
TMDK1: Thymidine Kinase (ATP:Thymidine) | ATP + Thymidine -> ADP + dTMP + H+ | cytosol | 2.7.1.145, 2.7.1.21 | ERR1022446.contigs.RAST.CDS.170 | -
UMPK: UMP Kinase | ATP + UMP <-> ADP + UDP | cytosol | 2.7.4.14, 2.7.4.22, 2.7.4.4 | - | -